Organism: Galbibacter marinus. Proteins placed by automatic annotation (unreviewed entries).

Other members. Genes: I215_13278 (K2PRY3)

Pathway: DNA replication (genetic information processing) in Galbibacter marinus.
